traumatin and (Z)-3-hexen-1-yl acetate biosynthesis

Organism: Corchorus capsularis
Source: CcapsularisCyc enzyme list, placed on PMN pathways by enzyme name (computationally predicted pathway/genome database)

Identifier: PWY-5410
Synonyms: 13-lipoxygenase and 13-hydroperoxide lyase pathway; 13-LOX and 13-HPL pathway
Pathway class: Fatty Acid Derivative Biosynthesis
Evidence in the reference record: experimental
References: PMID 1221977, 11828481, 7567995, 9701595

Summary (from the reference record of this pathway):
Lipoxygenases (LOX) are ubiquitous enzymes in eukaryotes. Depending on the positional specificities, they are further classified as 9-LOX and 13-LOX, converting poly unsaturated fatty acids to 9-hydroperoxides and 13-hydroperoxides, respectively. In plants, most reported LOXs are 13-LOXs, which is important in the biosynthesis of the plant hormone jasmonic acid (jasmonic acid biosynthesis). The hydroperoxide intermediates can be converted to aldehydes and oxoacids by hydroperoxide lyases (HPL). HPLs are divided into two groups, 9-HPL and 13-HPL, depending on their substrate preferences, either being 9-hydroperoxides, or 13-hydroperoxides. 13-HPL activity has been detected in many plants. It leads to the biosynthesis of the regulatory molecule traumatin (12-oxo-trans-10-dodecenoate). In addition, the aldehydes and alcohols produced by 13-HPL give the flavors and tastes to plants, such as the cucumber odor.

Reaction steps:
1. dioxygen + α-linolenate => 13(S)-HPOTE (EC 1.13.11.12; RXN-1321)
   enzyme: linolenate 13S-lipoxygenase, encoded by CCACVL1_15674, CCACVL1_17855, CCACVL1_17859, CCACVL1_17861, CCACVL1_24156, CCACVL1_01432, CCACVL1_17862
2. 13(S)-HPOTE => (9Z)-12-oxo-dodec-9-enoate + (Z)-3-hexanal (EC 4.2.1.M19, 4.2.1.M17; RXN-1345)
   enzyme: 13-HPOTE lyase, encoded by CCACVL1_07960
3. (Z)-3-hexanal => (E)-2-hexenal (RXN-1346; spontaneous)
4. (E)-2-hexenal + NADPH + H+ => (E)-2-hexenol + NADP+ (EC 1.1.1.2; RXN-12299)
   enzyme: trans-2-hexenal reductase, encoded by CCACVL1_23645, CCACVL1_23646, CCACVL1_22785, CCACVL1_22896, CCACVL1_22897, CCACVL1_01658, CCACVL1_22788, CCACVL1_23648, CCACVL1_05840, CCACVL1_07823, CCACVL1_22797
5. (Z)-3-hexanal + NADH + H+ => (Z)-hex-3-en-ol + NAD+ (RXN-1347)
   no enzyme is linked to this step in the database
   follows step 2
6. acetyl-CoA + (Z)-hex-3-en-ol => (3Z)-hex-3-en-1-yl acetate + coenzyme A (EC 2.3.1.195; RXN-11852)
   no enzyme is linked to this step in the database
7. linoleate + dioxygen => (13S)-HPODE (EC 1.13.11.12; LIPOXYGENASE-RXN)
   enzyme: linoleate 13S-lipoxygenase, encoded by CCACVL1_15674, CCACVL1_17855, CCACVL1_17859, CCACVL1_17861, CCACVL1_24156, CCACVL1_01432, CCACVL1_17862
8. (13S)-HPODE => (9Z)-12-oxo-dodec-9-enoate + 1-hexanal (EC 4.2.1.M19, 4.2.1.M17; HYDROHEX-RXN)
   enzyme: 13-HPODE lyase, encoded by CCACVL1_07960
9. (9Z)-12-oxo-dodec-9-enoate => traumatin (RXN-1349)
   no enzyme is linked to this step in the database
   follows step 2

Genes (19): CCACVL1_15674, CCACVL1_17855, CCACVL1_17859, CCACVL1_17861, CCACVL1_24156, CCACVL1_01432, CCACVL1_17862, CCACVL1_07960, CCACVL1_23645, CCACVL1_23646, CCACVL1_22785, CCACVL1_22896, CCACVL1_22897, CCACVL1_01658, CCACVL1_22788, CCACVL1_23648, CCACVL1_05840, CCACVL1_07823, CCACVL1_22797
